Organism: Hordeum vulgare
Source: MapMan bin assignment (PLAZA 5.0)

Genes assigned to this bin (34):
Horvu_MOREX_5H01G552300, Horvu_MOREX_6H01G174200, Horvu_MOREX_5H01G375900, Horvu_MOREX_1H01G113700, Horvu_MOREX_2H01G093200, Horvu_MOREX_7H01G528000, Horvu_MOREX_4H01G142000, Horvu_MOREX_3H01G188200, Horvu_MOREX_6H01G200300, Horvu_MOREX_1H01G448300, Horvu_MOREX_5H01G375700, Horvu_MOREX_6H01G307700, Horvu_MOREX_4H01G492300, Horvu_MOREX_7H01G219100, Horvu_MOREX_5H01G083300, Horvu_MOREX_3H01G284200, Horvu_MOREX_3H01G439100, Horvu_MOREX_3H01G439000, Horvu_MOREX_4H01G281100, Horvu_MOREX_3H01G165200, Horvu_MOREX_2H01G180900, Horvu_MOREX_2H01G119300, Horvu_MOREX_3H01G497500, Horvu_MOREX_1H01G494900, Horvu_MOREX_2H01G119500,
Horvu_MOREX_2H01G106900, Horvu_MOREX_4H01G173900, Horvu_MOREX_1H01G114100, Horvu_MOREX_7H01G522800, Horvu_MOREX_5H01G255800, Horvu_MOREX_5H01G346300, Horvu_MOREX_2H01G362500, Horvu_MOREX_4H01G151300, Horvu_MOREX_6H01G174000

MapMan bin: Multi-process regulation > calcium-dependent signalling > CBL-CIPK calcium sensor and kinase complex > CBL-dependent protein kinase (CIPK)
Identifier: 27.7.6.2
Parent bin: Multi-process regulation > calcium-dependent signalling > CBL-CIPK calcium sensor and kinase complex
